D-alanine biosynthesis in Cohnella terricola

Class: Amino-acid biosynthesis. Proteins placed by automatic annotation (unreviewed entries).

Sub-pathway: D-alanine from L-alanine
Step 1 of 1: alanine racemase (EC 5.1.1.1). Genes: alr (FPZ45_22320, A0A559J7U5), vanT (FPZ45_13590, A0A559JJ92)
  L-alanine = D-alanine [RHEA:20249]
